Organism: Lactococcus lactis subsp. lactis. Proteins placed by automatic annotation (unreviewed entries).

Sub-pathway: putrescine from N-carbamoylputrescine (transferase route)
Step 1 of 1: putrescine carbamoyltransferase (EC 2.1.3.6). Genes: aguB (LL223_1780, G3ACU8), aguB (G3ACW2)
  carbamoyl phosphate + putrescine = N-carbamoylputrescine + phosphate + H(+) [RHEA:21936]

Pathway: putrescine biosynthesis via agmatine pathway (amine and polyamine biosynthesis) in Lactococcus lactis subsp. lactis.
